# Olfactory transduction - Ochotona princeps (American pika)
KEGG pathway opi04740
Organism: Ochotona princeps (American pika) (Eukaryotes > Animals > Mammals > Lagomorpha)
Derived from the reference map by orthology, which does not show that the pathway is active here.
Class: Organismal Systems > Sensory system

Interactions and regulation (reference wiring, genes placed by orthology):
101516157 [OLFR] group (101516157 [OLFR], 101516590 [OLFR], 101516620 [OLFR], 101518399 [OLFR], 101521570 [OLFR], 101522449 [OLFR], 101522719 [OLFR], 101523893 [OLFR], 101524668 [OLFR], 101525625 [OLFR], 101525827 [OLFR], 101528401 [OLFR], 101531484 [OLFR], 101533172 [OLFR], 101535299 [OLFR], 105941511 [OLFR]) activates GNAL group (GNAL, GNB1, GNG7, GNG13).
GNAL group activates ADCY3.
ADCY3 activates 3',5'-Cyclic AMP.
3',5'-Cyclic AMP activates CNGA2/CNGA4/CNGB1.
Calcium cation activates ANO2.
Calcium cation activates NCALD by binding.
NCALD activates GUCY2D/101527485 [GUCY2D_E].
GUCY2D/101527485 [GUCY2D_E] activates 3',5'-Cyclic GMP.
3',5'-Cyclic GMP activates PRKG1/PRKG2 and CNGA3.
GRK2/GRK3 inhibits 101516157 [OLFR] group by phosphorylation.
3',5'-Cyclic AMP activates PRKACA/PRKACB/101525119 [PKA].
PRKACA/PRKACB/101525119 [PKA] inhibits 101516157 [OLFR] group by phosphorylation.
ARRB2/ARRB1 inhibits 101516157 [OLFR] group by phosphorylation.
RGS2 inhibits ADCY3.
3',5'-Cyclic GMP activates PDE2A.
Calcium cation activates CALM1 group (CALM1, CALM3, CALML4, CALM2, CALML5, CALML3) by binding.
CALM1 group inhibits CNGA2/CNGA4/CNGB1.
CALM1 group activates CAMK2B group (CAMK2B, CAMK2D, CAMK2G, CAMK2A) and PDE1B/PDE1C/PDE1A.
CAMK2B group inhibits ADCY3 by phosphorylation.

Genes:
GRK2 (101524133): beta-adrenergic receptor kinase 1 [K00910; EC 2.7.11.15]
GRK3 (101526829): beta-adrenergic receptor kinase 2 [K00910; EC 2.7.11.15]
CALM1 (101516106): calmodulin-1 isoform X1 [K02183]
CALM3 (101516467): calmodulin-3 [K02183]
CALML4 (101519171): calmodulin-like protein 4 [K02183]
CALM2 (101522293): calmodulin-2 isoform X1 [K02183]
CALML5 (101529054): calmodulin-like protein 5 [K02183]
CALML3 (101529298): calmodulin-like protein 3 [K02183]
101516157: putative gustatory receptor clone PTE01 [K04257]
101516590: olfactory receptor 2C3 [K04257]
101516620: olfactory receptor 8B3 [K04257]
101518399: olfactory receptor 2AG2 [K04257]
101521570: olfactory receptor 52A1-like [K04257]
101522449: olfactory receptor 7A10-like [K04257]
101522719: olfactory receptor 5B17-like [K04257]
101523893: olfactory receptor 2J3-like [K04257]
101524668: olfactory receptor 5-like [K04257]
101525625: olfactory receptor 7G2-like [K04257]
101525827: olfactory receptor 9I1-like [K04257]
101528401: olfactory receptor 10G3 [K04257]
101531484: olfactory receptor 7A10-like [K04257]
101533172: olfactory receptor 5AL1 [K04257]
101535299: olfactory receptor 52M1 [K04257]
105941511: olfactory receptor 7A10-like [K04257]
PRKACA (101516221): cAMP-dependent protein kinase catalytic subunit alpha [K04345; EC 2.7.11.11]
101525119: cAMP-dependent protein kinase catalytic subunit alpha-like [K04345; EC 2.7.11.11]
PRKACB (101534210): cAMP-dependent protein kinase catalytic subunit beta isoform X1 [K04345; EC 2.7.11.11]
ARRB2 (101518971): beta-arrestin-2 isoform X1 [K04439]
ARRB1 (101533190): beta-arrestin-1 [K04439]
CAMK2B (101519593): calcium/calmodulin-dependent protein kinase type II subunit beta [K04515; EC 2.7.11.17]
CAMK2D (101524356): calcium/calmodulin-dependent protein kinase type II subunit delta isoform X2 [K04515; EC 2.7.11.17]
CAMK2G (101528216): calcium/calmodulin-dependent protein kinase type II subunit gamma isoform X11 [K04515; EC 2.7.11.17]
CAMK2A (101535936): calcium/calmodulin-dependent protein kinase type II subunit alpha isoform X1 [K04515; EC 2.7.11.17]
GNB1 (101525483): guanine nucleotide-binding protein G(I)/G(S)/G(T) subunit beta-1 [K04536]
GNG7 (101516538): guanine nucleotide-binding protein G(I)/G(S)/G(O) subunit gamma-7 [K04543]
GNG13 (101535404): guanine nucleotide-binding protein G(I)/G(S)/G(O) subunit gamma-13 [K04547]
GNAL (101525095): guanine nucleotide-binding protein G(olf) subunit alpha isoform X1 [K04633]
CNGA2 (101520630): cyclic nucleotide-gated olfactory channel [K04949]
CNGA3 (101522897): cyclic nucleotide-gated cation channel alpha-3 [K04950]
CNGA4 (101528418): cyclic nucleotide-gated cation channel alpha-4 [K04951]
CNGB1 (101525264): cyclic nucleotide-gated cation channel beta-1 [K04952]
SLC8A3 (101516653): sodium/calcium exchanger 3 isoform X3 [K05849]
SLC8A2 (101533536): sodium/calcium exchanger 2 isoform X1 [K05849]
SLC8A1 (101535274): sodium/calcium exchanger 1 isoform X1 [K05849]
PRKG1 (101526065): cGMP-dependent protein kinase 1 isoform X1 [K07376; EC 2.7.11.12]
ADCY3 (101529277): adenylate cyclase type 3 isoform X1 [K08043; EC 4.6.1.1]
GUCY2D (101525702): retinal guanylyl cyclase 1 [K12321; EC 4.6.1.2]
101527485: guanylate cyclase D-like [K12321; EC 4.6.1.2]
SLC24A4 (101534545): solute carrier family 24 (sodium/potassium/calcium exchanger), member 4 [K13752]
PDE1B (101525502): calcium/calmodulin-dependent 3',5'-cyclic nucleotide phosphodiesterase 1B isoform X1 [K13755; EC 3.1.4.17]
PDE1C (101529276): calcium/calmodulin-dependent 3',5'-cyclic nucleotide phosphodiesterase 1C isoform X2 [K13755; EC 3.1.4.17]
PDE1A (101529649): calcium/calmodulin-dependent 3',5'-cyclic nucleotide phosphodiesterase 1A [K13755; EC 3.1.4.17]
RGS2 (101519982): regulator of G-protein signaling 2 [K18154]
PDE2A (101531675): cGMP-dependent 3',5'-cyclic phosphodiesterase [K18283; EC 3.1.4.17]
PRKG2 (101534728): cGMP-dependent protein kinase 2 isoform X1 [K19477; EC 2.7.11.12]
ANO2 (101530563): anoctamin-2 isoform X1 [K19497]
NCALD (101524540): neurocalcin-delta [K19695]
